Terpenoid backbone biosynthesis in Bacillus pseudofirmus OF4
Subsystem of AGORA2 Bacillus pseudofirmus OF4, a genome-scale metabolic model of Bacillus pseudofirmus OF4, version 2.01. It holds 17 reactions and 10 genes.

1. 1-deoxy-D-xylulose 5-phosphate synthase, EC 4.1.3.37
   Glyceraldehyde 3-phosphate + proton + Pyruvate -> Carbon dioxide + 1-deoxy-D-xylulose 5-phosphate  (cytosol)
   Genes: 398511.4.292.peg

2. 1-deoxy-D-xylulose reductoisomerase, reversible, EC 1.1.1.267
   1-deoxy-D-xylulose 5-phosphate + proton + Nicotinamide adenine dinucleotide phosphate - reduced <-> 2-C-methyl-D-erythritol 4-phosphate + Nicotinamide adenine dinucleotide phosphate  (cytosol)
   Genes: g.1270.peg.3783

3. 2-C-methyl-D-erythritol 4-phosphate cytidylyltransferase, EC 2.7.7.60
   2-C-methyl-D-erythritol 4-phosphate + CTP + proton -> 4-(cytidine 5-diphospho)-2-C-methyl-D-erythritol + Diphosphate  (cytosol)
   Genes: g.1270.peg.113

4. 4-(cytidine 5-diphospho)-2-C-methyl-D-erythritol kinase, EC 2.7.1.148
   4-(cytidine 5-diphospho)-2-C-methyl-D-erythritol + ATP -> 2-phospho-4-(cytidine 5-diphospho)-2-C-methyl-D-erythritol + ADP + proton  (cytosol)
   Genes: g.1270.peg.799

5. 2-C-methyl-D-erythritol 2,4-cyclodiphosphate synthase, EC 4.6.1.12
   2-phospho-4-(cytidine 5-diphospho)-2-C-methyl-D-erythritol -> 2-C-methyl-D-erythritol 2,4-cyclodiphosphate + CMP  (cytosol)
   Genes: g.1270.peg.390

6. 2C-methyl-D-erythritol 2,4 cyclodiphosphate dehydratase, EC 1.17.7.1
   2-C-methyl-D-erythritol 2,4-cyclodiphosphate + Nicotinamide adenine dinucleotide - reduced -> 1-hydroxy-2-methyl-2-(E)-butenyl 4-diphosphate + Water + Nicotinamide adenine dinucleotide  (cytosol)
   Genes: g.1270.peg.1623

7. 1-hydroxy-2-methyl-2-(E)-butenyl 4-diphosphate reductase (dmpp), EC 1.17.1.2
   1-hydroxy-2-methyl-2-(E)-butenyl 4-diphosphate + proton + Nicotinamide adenine dinucleotide - reduced -> Dimethylallyl diphosphate + Water + Nicotinamide adenine dinucleotide  (cytosol)
   Genes: g.1270.peg.1016

8. 4-hydroxy-3-methylbut-2-enyl diphosphate reductase (NADP), reversible, EC 1.17.1.2
   1-hydroxy-2-methyl-2-(E)-butenyl 4-diphosphate + proton + Nicotinamide adenine dinucleotide phosphate - reduced <-> Dimethylallyl diphosphate + Water + Nicotinamide adenine dinucleotide phosphate  (cytosol)
   Genes: g.1270.peg.1016

9. 1-hydroxy-2-methyl-2-(E)-butenyl 4-diphosphate reductase (ipdp), EC 1.17.1.2
   1-hydroxy-2-methyl-2-(E)-butenyl 4-diphosphate + proton + Nicotinamide adenine dinucleotide - reduced -> Water + Isopentenyl diphosphate + Nicotinamide adenine dinucleotide  (cytosol)
   Genes: g.1270.peg.1016

10. geranylgeranyltranstransferase, EC 2.5.1.81
   2-trans,6-trans,10-trans-geranylgeranyl diphosphate(3-) + Isopentenyl diphosphate -> all-trans-Pentaprenyl diphosphate + Diphosphate  (cytosol)
   Genes: g.1270.peg.2103 or g.1270.peg.2061

11. trans-pentaprenyltranstransferase, EC 2.5.1.90
   Isopentenyl diphosphate + all-trans-Pentaprenyl diphosphate -> all-trans-Hexaprenyl diphosphate + Diphosphate  (cytosol)
   Genes: g.1270.peg.2103 or g.1270.peg.2061

12. trans-hexaprenyltranstransferase, EC 2.5.1.30
   all-trans-Hexaprenyl diphosphate + Isopentenyl diphosphate -> all-trans-Heptaprenyl diphosphate + Diphosphate  (cytosol)
   Genes: g.1270.peg.2061 and g.1270.peg.2103

13. all-trans-Heptaprenyltransferase, EC 2.5.1.90
   all-trans-Heptaprenyl diphosphate + Isopentenyl diphosphate -> all-trans-Octaprenyl diphosphate + Diphosphate  (cytosol)

14. isopentenyl-diphosphateNAD(P)+ oxidoreductase, EC 1.17.1.2
   1-hydroxy-2-methyl-2-(E)-butenyl 4-diphosphate + proton + Nicotinamide adenine dinucleotide phosphate - reduced -> Water + Isopentenyl diphosphate + Nicotinamide adenine dinucleotide phosphate  (cytosol)
   Genes: g.1270.peg.1016

15. geranylgeranyltransferase, EC 2.5.1.32
   2 2-trans,6-trans,10-trans-geranylgeranyl diphosphate(3-) <-> Prephytoene diphosphate + Diphosphate  (cytosol)
   Genes: g.1270.peg.2679

16. geranylgeranyltransferase, EC 2.5.1.32
   Prephytoene diphosphate <-> Phytoene + Diphosphate  (cytosol)
   Genes: g.1270.peg.2679

17. geranylgeranyltransferase, EC 2.5.1.32
   Prephytoene diphosphate <-> 15-cis-Phytoene + Diphosphate  (cytosol)
   Genes: g.1270.peg.2679